# Valine, leucine and isoleucine degradation - Treponema denticola
KEGG pathway tde00280
Organism: Treponema denticola (Prokaryotes > Bacteria > Spirochaetota > Treponema)
Genes are placed on KEGG's reference pathway by orthology. The organism may not use every step.
Class: Metabolism > Amino acid metabolism

Reactions:
- Enzyme N6-(dihydrolipoyl)lysine => Enzyme N6-(lipoyl)lysine. Enzyme N6-(dihydrolipoyl)lysine + NAD+ <=> Enzyme N6-(lipoyl)lysine + NADH + H+ (R07618, EC 1.8.1.4). Catalysed by dihydrolipoyl dehydrogenase: lpdA (TDE_1629).
- (S)-3-Hydroxyisobutyrate <=> (S)-Methylmalonate semialdehyde. (S)-3-Hydroxyisobutyrate + NAD+ <=> (S)-Methylmalonate semialdehyde + NADH + H+ (R05066, EC 1.1.1.31). Catalysed by 3-hydroxyisobutyrate dehydrogenase: TDE_1000.
- (S)-Methylmalonate semialdehyde => Methylmalonate. (S)-Methylmalonate semialdehyde + NAD+ + H2O <=> Methylmalonate + NADH + H+ (R03869, EC 1.2.1.3). Catalysed by aldehyde dehydrogenase (NAD+): TDE_2512.
